Alanine, aspartate and glutamate metabolism - Archaeoglobus profundus
KEGG pathway apo00250
Organism: Archaeoglobus profundus (Prokaryotes > Archaea > Methanobacteriota > Archaeoglobus)
Projected from a reference pathway through KEGG orthologs, so not all of it need apply to this organism.
Class: Metabolism > Amino acid metabolism

Reactions
L-Glutamate => L-Glutamine. ATP + L-Glutamate + Ammonia <=> ADP + Orthophosphate + L-Glutamine (R00253, EC 6.3.1.2). Catalysed by glutamine synthetase: Arcpr_0382.
L-Glutamine => Ammonia + L-Glutamate. L-Glutamine + H2O <=> L-Glutamate + Ammonia (R00256, EC 3.5.1.2, 6.3.5.5). Catalysed by carbamoyl-phosphate synthase large subunit: Arcpr_0660; carbamoyl-phosphate synthase small subunit: Arcpr_0661; phosphoribosylformylglycinamidine synthase subunit PurQ / glutaminase: Arcpr_0820.
L-Glutamine => Carbamoyl phosphate. 2 ATP + L-Glutamine + HCO3- + H2O <=> 2 ADP + Orthophosphate + L-Glutamate + Carbamoyl phosphate (R00575, EC 6.3.5.5). Catalysed by carbamoyl-phosphate synthase large subunit: Arcpr_0660; carbamoyl-phosphate synthase small subunit: Arcpr_0661.
L-Glutamine => 5-Phosphoribosylamine. 5-Phosphoribosylamine + Diphosphate + L-Glutamate <=> L-Glutamine + 5-Phospho-alpha-D-ribose 1-diphosphate + H2O (R01072, EC 2.4.2.14). Catalysed by amidophosphoribosyltransferase: Arcpr_0992.
Pyruvate => L-Alanine. L-Alanine + NAD+ + H2O <=> Pyruvate + Ammonia + NADH + H+ (R00396, EC 1.4.1.1). Catalysed by alanine dehydrogenase: Arcpr_1568.
L-Aspartate <=> Oxaloacetate. L-Aspartate + 2-Oxoglutarate <=> Oxaloacetate + L-Glutamate (R00355, EC 2.6.1.1). Catalysed by aspartate aminotransferase: Arcpr_1434, Arcpr_0528.
L-Aspartate <=> L-Asparagine. ATP + L-Aspartate + L-Glutamine + H2O <=> AMP + Diphosphate + L-Asparagine + L-Glutamate (R00578, EC 6.3.5.4). Catalysed by asparagine synthase (glutamine-hydrolysing): Arcpr_0075.
L-Aspartate => N6-(1,2-Dicarboxyethyl)-AMP. GTP + IMP + L-Aspartate <=> GDP + Orthophosphate + N6-(1,2-Dicarboxyethyl)-AMP (R01135, EC 6.3.4.4). Catalysed by adenylosuccinate synthase: Arcpr_0484.
N6-(1,2-Dicarboxyethyl)-AMP => Fumarate. N6-(1,2-Dicarboxyethyl)-AMP <=> Fumarate + AMP (R01083, EC 4.3.2.2). Catalysed by adenylosuccinate lyase: Arcpr_1292.
L-Aspartate => N-Carbamoyl-L-aspartate. Carbamoyl phosphate + L-Aspartate <=> Orthophosphate + N-Carbamoyl-L-aspartate (R01397, EC 2.1.3.2). Catalysed by aspartate carbamoyltransferase catalytic subunit: Arcpr_1118; aspartate carbamoyltransferase regulatory subunit: Arcpr_1117.
L-Aspartate => N-(L-Arginino)succinate. ATP + L-Citrulline + L-Aspartate <=> AMP + Diphosphate + N-(L-Arginino)succinate (R01954, EC 6.3.4.5). Catalysed by argininosuccinate synthase: Arcpr_1571.
N-(L-Arginino)succinate => Fumarate. N-(L-Arginino)succinate <=> Fumarate + L-Arginine (R01086, EC 4.3.2.1). Catalysed by argininosuccinate lyase: Arcpr_0227.
